3-deoxy-D-manno-octulosonate biosynthesis in Ideonella livida

Class: Carbohydrate biosynthesis. Proteins placed by automatic annotation (unreviewed entries).

Sub-pathway: 3-deoxy-D-manno-octulosonate from D-ribulose 5-phosphate
Step 2 of 3: 3-deoxy-8-phosphooctulonate synthase (EC 2.5.1.55). Genes: kdsA (G3A44_06385, A0A7C9THX1)
  D-arabinose 5-phosphate + phosphoenolpyruvate + H2O = 3-deoxy-alpha-D-manno-2-octulosonate-8-phosphate + phosphate [RHEA:14053]
